Pentose and glucuronate interconversion in Rodentibacter mrazii

Class: Carbohydrate metabolism. Proteins placed by automatic annotation (unreviewed entries).

Member: glucuronate isomerase (EC 5.3.1.12). Genes: uxaC (BKK47_05955, A0A1V3IFR7)
  D-glucuronate = D-fructuronate [RHEA:13049]
  aldehydo-D-galacturonate = keto-D-tagaturonate [RHEA:27702]
Member: mannonate dehydratase (EC 4.2.1.8). Genes: uxuA (BKK47_05985, A0A1V3IFM2)
  D-mannonate = 2-dehydro-3-deoxy-D-gluconate + H2O [RHEA:20097]
